Ca-dependent events

Organism: Bos taurus
Source: Reactome R-BTA-111996

Inferred computationally, by protein orthology, from the curated human pathway; names of forms and residue numbers follow that pathway's proteins.

PMID: 11162741, 18083096, 17697045, 16076488

Part of: PLC beta mediated events
Sub-pathways:
- phospho-PLA2 pathway
- CaM pathway

Genes (sub-pathways included) (25): A0A3Q1LUT3, A0A3Q1MR28, ADCY1, ADCY2, ADCY3, ADCY4, ADCY5, ADCY6, ADCY8, ADCY9, CAMK4, CAMKK1, CAMKK2, F1MZX0, GRK2, MAPK1, PDE1A, PDE1B, PDE1C, PLA2G4A, PRKACA, PRKAR1A, PRKAR1B, PRKAR2A, PRKAR2B